# Protein homeostasis > ubiquitin-proteasome system > N-degron pathways > Arg/N-degron pathway > N-terminal modification > arginyl-tRNA-protein transferase (ATE)

Organism: Calamus simplicifolius
Source: MapMan bin assignment (PLAZA 5.0)

Genes assigned to this bin (1):
- CALSI_Maker00015001

Identifier: 19.2.1.2.1.2
Parent bin: Protein homeostasis > ubiquitin-proteasome system > N-degron pathways > Arg/N-degron pathway > N-terminal modification
